Organism: Zosterops hypoxanthus. Proteins placed by automatic annotation (unreviewed entries).

Member: palmitoyl-CoA hydrolase (EC 3.1.2.2). Genes: Acot11 (ZOSHYP_R02593, A0A7L2L676)
  hexadecanoyl-CoA + H2O = hexadecanoate + CoA + H(+) [RHEA:16645]
  tetradecanoyl-CoA + H2O = tetradecanoate + CoA + H(+) [RHEA:40119]
  dodecanoyl-CoA + H2O = dodecanoate + CoA + H(+) [RHEA:30135]
  butanoyl-CoA + H2O = butanoate + CoA + H(+) [RHEA:40111]
Other members. Genes: Tmem189 (ZOSHYP_R12943, A0A7L2KZX8)

Pathway: fatty acid metabolism (lipid metabolism) in Zosterops hypoxanthus.
